Organism: Linum usitatissimum
Source: FlaxCyc enzyme list, placed on PMN pathways by enzyme name (computationally predicted pathway/genome database)

Reaction steps:
1. ATP + 4-amino-2-methyl-5-pyrimidinemethanol => H+ + ADP + 4-amino-2-methyl-5-(phosphooxymethyl)pyrimidine (EC 2.7.1.49)
   enzyme: hydroxymethylpyrimidine kinase, encoded by LUS10001365.G, LUS10015466.G
2. 4-amino-2-methyl-5-(phosphooxymethyl)pyrimidine + ATP => 4-amino-2-methyl-5-(diphosphooxymethyl)pyrimidine + ADP (EC 2.7.4.7)
   enzyme: phosphomethylpyrimidine kinase, encoded by LUS10001365.G, LUS10015466.G

Genes (2): LUS10001365.G, LUS10015466.G

Pathway name: hydroxymethylpyrimidine salvage

Identifier: PWY-6910
Synonyms: HMP salvage
Pathway class: Thiamine Diphosphate Salvage
Linked pathways: 4-amino-2-methyl-5-(diphosphooxymethyl)pyrimidine -> hydroxymethylpyrimidine salvage -> 4-amino-2-methyl-5-diphosphomethylpyrimidine biosynthesis
Evidence in the reference record: experimental

Summary (from the reference record of this pathway):
General Background Thiamin diphosphate, also known as vitamin B1, is known to play a fundamental role in energy metabolism. It is an essential cofactor for a variety of enzymes such as transketolase, pyruvate dehydrogenase, pyruvate decarboxylase, and α-ketoglutarate dehydrogenase [PMID 15326535]. Its discovery followed from the original early research on the anti-beriberi factor found in rice bran. Beriberi, a neurological disease, was particularly prevalent in Asia, where the refining of rice resulted in the removal of the thiamin-containing husk. Thiamin is synthesized de novo by microorganisms, plants and some lower eukaryotes (e.g. Plasmodium), but not by higher eukaryotes, which must obtain it through their diet. About This Pathway Since the de novo biosynthesis of thiamin diphosphate is a very complex process, many organisms possess various salvage pathways thart enable them to rescue thiamin fragments obtained from the environment. This pathway describes the salvage of hydroxymethylpyrimidine (HMP), a degradation product of thiamin that can be generated by thiaminase enzymes. The salvaged HMP is phosphorylated to form 4-amino-2-methyl-5-diphosphomethylpyrimidine, which is incorporated into the de novo thiamin biosynthetic pathway [PMID 18054064]. In most cases the salvage reaction is catalyzed by the biosynthetic enzyme that catalyzes the following reaction, which is part of the de novo pathway.
